Pathway: Secondary bile acid biosynthesis - Brucella ovis
KEGG pathway bov00121
Organism: Brucella ovis (Prokaryotes > Bacteria > Alphaproteobacteria > Brucella)
The steps and any description are KEGG's general ones. This genome's genes are matched to them by orthology.
Class: Metabolism > Lipid metabolism

The secondary bile acids are derived from the primary bile acids by the enzymatic action of intestinal bacteria through the process of deconjugation and dehydroxylation. The secondary bile acids in humans include deoxycholic acid and lithocholic acid, formed from the 7alpha-dehydroxylation of cholic acid and chenodeoxycholic acid, respectively.

Genes:
  BOV_1422: choloylglycine hydrolase family protein [K01442; EC 3.5.1.24]
  BOV_1561: 7-alpha-hydroxysteroid dehydrogenase [K00076; EC 1.1.1.159]
  BOV_1562: putative 7-alpha-hydroxysteroid dehydrogenase [K00076; EC 1.1.1.159]
